Organism: Zea mays
Source: MapMan bin assignment (PLAZA 5.0)

Component POP1 (1):
LOC103633590

Component RPP30/POP2 (1):
LOC100279258

Component RPP38/POP3 (1):
- Zm00001eb328690

Component RPP29/POP4 (3):
LOC100274475, LOC103630287, LOC103631143

Component RPP14/POP5 (1):
- LOC100279072 (uncharacterized LOC100279072)

Component RPP25/POP6 or RPP20/POP7 (18):
LOC100194264 LOC100272445 LOC100273027 LOC100276330 LOC100280198 LOC103625906 LOC103628570 LOC103641158 LOC103645226 LOC109944067 Zm00001eb015640 Zm00001eb131670 Zm00001eb139040 Zm00001eb225310 Zm00001eb254890 Zm00001eb269380 Zm00001eb344510 Zm00001eb424880

Component RPP21 (1):
LOC100277160

MapMan bin: RNA processing > ribonuclease activities > RNA-dependent RNase P complex
Identifier: 16.6.3
Parent bin: RNA processing > ribonuclease activities
Child terms with annotated genes: RNA processing > ribonuclease activities > RNA-dependent RNase P complex > component POP1 (1); RNA processing > ribonuclease activities > RNA-dependent RNase P complex > component RPP30/POP2 (1); RNA processing > ribonuclease activities > RNA-dependent RNase P complex > component RPP38/POP3 (1); RNA processing > ribonuclease activities > RNA-dependent RNase P complex > component RPP29/POP4 (3); RNA processing > ribonuclease activities > RNA-dependent RNase P complex > component RPP14/POP5 (1); RNA processing > ribonuclease activities > RNA-dependent RNase P complex > component RPP25/POP6 or RPP20/POP7 (18); RNA processing > ribonuclease activities > RNA-dependent RNase P complex > component RPP21 (1)
